Pathway: Efferocytosis - Aurantiacibacter atlanticus
KEGG pathway ery04148
Organism: Aurantiacibacter atlanticus (Prokaryotes > Bacteria > Alphaproteobacteria > Aurantiacibacter)
Projected from a reference pathway through KEGG orthologs, so not all of it need apply to this organism.
Class: Cellular Processes > Transport and catabolism

Genes:
  CP97_08940: diaminopimelate/ornithine decarboxylase [K01581; EC 4.1.1.17]
  CP97_02590: ubiquinol-cytochrome-c reductase [K00411; EC 7.1.1.8]
